# External stimuli response > toxic compounds > arsenic > vacuolar sequestration > glutathione S-conjugate transporter

Organism: Physcomitrium patens
Source: MapMan bin assignment (PLAZA 5.0)

Genes assigned to this bin (3):
- LOC112281393 (ABC transporter C family member 2)
- LOC112289579 (ABC transporter C family member 2)
- LOC112292370 (ABC transporter C family member 2)

Identifier: 26.7.2.4.1
Parent bin: External stimuli response > toxic compounds > arsenic > vacuolar sequestration
